# Glycerophospholipid metabolism - Thermothielavioides terrestris
KEGG pathway ttt00564
Organism: Thermothielavioides terrestris (Eukaryotes > Fungi > Ascomycetes > Sordariomycetes)
The steps and any description are KEGG's general ones. This genome's genes are matched to them by orthology.
Class: Metabolism > Lipid metabolism

Phosphatidylcholine (PC) biosynthesis, PE => PC (module M00091, complete in this genome)
1. Phosphatidylethanolamine => Phosphatidyl-N-methylethanolamine. S-Adenosyl-L-methionine + Phosphatidylethanolamine <=> S-Adenosyl-L-homocysteine + Phosphatidyl-N-methylethanolamine (R02056, EC 2.1.1.17). Catalysed by phosphatidylethanolamine/phosphatidyl-N-methylethanolamine N-methyltransferase: THITE_2110184; phosphatidylethanolamine N-methyltransferase: THITE_2115164.
2. Phosphatidyl-N-methylethanolamine => Phosphatidyl-N-dimethylethanolamine. S-Adenosyl-L-methionine + Phosphatidyl-N-methylethanolamine <=> S-Adenosyl-L-homocysteine + Phosphatidyl-N-dimethylethanolamine (R03424, EC 2.1.1.71). Catalysed by phosphatidylethanolamine/phosphatidyl-N-methylethanolamine N-methyltransferase: THITE_2110184.
3. Phosphatidyl-N-dimethylethanolamine => Phosphatidylcholine. S-Adenosyl-L-methionine + Phosphatidyl-N-dimethylethanolamine <=> S-Adenosyl-L-homocysteine + Phosphatidylcholine (R01320, EC 2.1.1.71). Catalysed by phosphatidylethanolamine/phosphatidyl-N-methylethanolamine N-methyltransferase: THITE_2110184.

Phosphatidylethanolamine (PE) biosynthesis, ethanolamine => PE (module M00092, complete in this genome)
1. Ethanolamine => Ethanolamine phosphate. ATP + Ethanolamine <=> ADP + Ethanolamine phosphate (R01468, EC 2.7.1.82). Catalysed by ethanolamine kinase: THITE_2113062.
2. Ethanolamine phosphate => CDP-ethanolamine. CTP + Ethanolamine phosphate <=> Diphosphate + CDP-ethanolamine (R02038, EC 2.7.7.14). Catalysed by ethanolamine-phosphate cytidylyltransferase: THITE_2108904.
3. CDP-ethanolamine => Phosphatidylethanolamine. CDP-ethanolamine + 1,2-Diacyl-sn-glycerol <=> CMP + Phosphatidylethanolamine (R02057, EC 2.7.8.1). Catalysed by ethanolaminephosphotransferase: THITE_2069563, THITE_2111584.

Phosphatidylethanolamine (PE) biosynthesis, PA => PS => PE (module M00093, complete in this genome)
1. Phosphatidate => CDP-diacylglycerol. CTP + Phosphatidate <=> Diphosphate + CDP-diacylglycerol (R01799, EC 2.7.7.41). Catalysed by phosphatidate cytidylyltransferase: THITE_2116289.
2. CDP-diacylglycerol => Phosphatidylserine. CDP-diacylglycerol + L-Serine <=> CMP + Phosphatidylserine (R01800, EC 2.7.8.8). Catalysed by CDP-diacylglycerol---serine O-phosphatidyltransferase: THITE_2116651.
3. Phosphatidylserine => Phosphatidylethanolamine. Phosphatidylserine <=> Phosphatidylethanolamine + CO2 (R02055, EC 4.1.1.65). Catalysed by phosphatidylserine decarboxylase: THITE_2106608, THITE_2107873, THITE_2108194, THITE_2117135.

Phosphatidylcholine (PC) biosynthesis, choline => PC (module M00090, partly present)
1. Choline => Choline phosphate. ATP + Choline <=> ADP + Choline phosphate (R01021, EC 2.7.1.32). Catalysed by choline kinase: THITE_2112126.
2. Choline phosphate => CDP-choline. CTP + Choline phosphate <=> Diphosphate + CDP-choline (R01890, EC 2.7.7.15). Catalysed by choline-phosphate cytidylyltransferase: THITE_2110776.
3. CDP-choline => Phosphatidylcholine. Reaction R01321. No gene is listed for this step.

Further reactions
  Acetylcholine => Choline. Acetylcholine + H2O <=> Choline + Acetate (R01026, EC 3.1.1.7). Catalysed by acetylcholinesterase: THITE_125668, THITE_2076582.
  Phosphatidylcholine => Phosphatidate. Phosphatidylcholine + H2O <=> Phosphatidate + Choline (R01310, EC 3.1.4.4). Catalysed by phospholipase D1/2: THITE_2110791, THITE_2115977, THITE_2156422.
  Phosphatidate => 1,2-Diacyl-sn-glycerol. Phosphatidate + H2O <=> 1,2-Diacyl-sn-glycerol + Orthophosphate (R02239, EC 3.1.3.4). Catalysed by phosphatidate phosphatase LPIN: THITE_2113595; diacylglycerol diphosphate phosphatase / phosphatidate phosphatase: THITE_2109490.
  1,2-Diacyl-sn-glycerol => Diacylglycerylhomoserine. 1,2-Diacyl-sn-glycerol + S-Adenosyl-L-methionine <=> Diacylglycerylhomoserine + 5'-Methylthioadenosine (R09072). Catalysed by betaine lipid synthase: THITE_2121230.
  Diacylglycerylhomoserine => Diacylglyceryl-N,N,N-trimethylhomoserine. Diacylglycerylhomoserine + 3 S-Adenosyl-L-methionine <=> Diacylglyceryl-N,N,N-trimethylhomoserine + 3 S-Adenosyl-L-homocysteine (R09073). Catalysed by betaine lipid synthase: THITE_2121230.
  1,2-Diacyl-sn-glycerol => Phosphatidate. CTP + 1,2-Diacyl-sn-glycerol <=> CDP + Phosphatidate (R09944, EC 2.7.1.174). Catalysed by diacylglycerol kinase (CTP): THITE_2171517.
  Phosphatidylcholine => 1-Acyl-sn-glycero-3-phosphocholine. Phosphatidylcholine + H2O <=> 1-Acyl-sn-glycero-3-phosphocholine + Fatty acid (R01315, EC 3.1.1.4). Catalysed by TAG lipase / steryl ester hydrolase / phospholipase A2 / LPA acyltransferase: THITE_2116976; cytosolic phospholipase A2: THITE_2115438.
  1-Acyl-sn-glycero-3-phosphocholine => Phosphatidylcholine. Acyl-CoA + 1-Acyl-sn-glycero-3-phosphocholine <=> CoA + Phosphatidylcholine (R01318, EC 2.3.1.23). Catalysed by lysophospholipid acyltransferase: THITE_2119570.
  1-Acyl-sn-glycero-3-phosphocholine => sn-Glycero-3-phosphocholine. 1-Acyl-sn-glycero-3-phosphocholine + H2O <=> sn-Glycero-3-phosphocholine + Fatty acid (R02746, EC 3.1.1.5). Catalysed by lysophospholipid hydrolase: THITE_2115543.
  sn-Glycero-3-phosphocholine => sn-Glycerol 3-phosphate + Choline. sn-Glycero-3-phosphocholine + H2O <=> Choline + sn-Glycerol 3-phosphate (R01030, EC 3.1.4.46). Catalysed by glycerophosphodiester phosphodiesterase: THITE_2123923.
  sn-Glycerol 3-phosphate <=> Glycerone phosphate. sn-Glycerol 3-phosphate + NAD+ <=> Glycerone phosphate + NADH + H+ (R00842, EC 1.1.1.8). Catalysed by glycerol-3-phosphate dehydrogenase (NAD+): THITE_2122377.
  Acylglycerone phosphate => 1-Acyl-sn-glycerol 3-phosphate. 1-Acyl-sn-glycerol 3-phosphate + NADP+ <=> Acylglycerone phosphate + NADPH + H+ (R02756, EC 1.1.1.101). Catalysed by 1-acylglycerone phosphate reductase: THITE_2041110, THITE_2086300, THITE_2106731, THITE_2114279, THITE_2122165.
  1-Acyl-sn-glycerol 3-phosphate => Phosphatidate. Phosphatidate + CoA <=> 1-Acyl-sn-glycerol 3-phosphate + Acyl-CoA (R02241, EC 2.3.1.51). Catalysed by lysophosphatidate acyltransferase: THITE_2120080; lysophospholipid acyltransferase: THITE_2119570; TAG lipase / steryl ester hydrolase / phospholipase A2 / LPA acyltransferase: THITE_2116976; 1-acylglycerol-3-phosphate O-acyltransferase: THITE_2038921.
  sn-Glycerol 3-phosphate <=> Glycerone phosphate. sn-Glycerol 3-phosphate + FAD <=> Glycerone phosphate + FADH2 (R00848, EC 1.1.5.3). Catalysed by glycerol-3-phosphate dehydrogenase: THITE_2124136.
  sn-Glycerol 3-phosphate => 1-Acyl-sn-glycerol 3-phosphate. sn-Glycerol 3-phosphate + Acyl-CoA <=> 1-Acyl-sn-glycerol 3-phosphate + CoA (R00851, EC 2.3.1.15). Catalysed by glycerol-3-phosphate O-acyltransferase / dihydroxyacetone phosphate acyltransferase: THITE_2109967.
  2-Acyl-sn-glycero-3-phosphocholine => sn-Glycero-3-phosphocholine. 2-Acyl-sn-glycero-3-phosphocholine + H2O <=> sn-Glycero-3-phosphocholine + Fatty acid (R02747, EC 3.1.1.5). Catalysed by lysophospholipid hydrolase: THITE_2115543.
  Phosphatidylethanolamine => Phosphatidate. Phosphatidylethanolamine + H2O <=> Ethanolamine + Phosphatidate (R02051, EC 3.1.4.4). Catalysed by phospholipase D1/2: THITE_2110791, THITE_2115977, THITE_2156422.
  Phosphatidylethanolamine => 1-Acyl-sn-glycero-3-phosphoethanolamine. Phosphatidylethanolamine + H2O <=> 1-Acyl-sn-glycero-3-phosphoethanolamine + Fatty acid (R02053, EC 3.1.1.4). Catalysed by TAG lipase / steryl ester hydrolase / phospholipase A2 / LPA acyltransferase: THITE_2116976; cytosolic phospholipase A2: THITE_2115438.
  1-Acyl-sn-glycero-3-phosphoethanolamine => sn-Glycero-3-phosphoethanolamine. 1-Acyl-sn-glycero-3-phosphoethanolamine + H2O <=> Fatty acid + sn-Glycero-3-phosphoethanolamine (R03416, EC 3.1.1.5). Catalysed by lysophospholipid hydrolase: THITE_2115543.
  sn-Glycero-3-phosphoethanolamine => Ethanolamine + sn-Glycerol 3-phosphate. sn-Glycero-3-phosphoethanolamine + H2O <=> Ethanolamine + sn-Glycerol 3-phosphate (R01470, EC 3.1.4.46). Catalysed by glycerophosphodiester phosphodiesterase: THITE_2123923.
  1-Acyl-sn-glycero-3-phosphoethanolamine => Phosphatidylethanolamine. Phosphatidylethanolamine + CoA <=> 1-Acyl-sn-glycero-3-phosphoethanolamine + Acyl-CoA (R04480, EC 2.3.1.23). Catalysed by lysophospholipid acyltransferase: THITE_2119570.
  2-Acyl-sn-glycero-3-phosphoethanolamine => sn-Glycero-3-phosphoethanolamine. 2-Acyl-sn-glycero-3-phosphoethanolamine + H2O <=> Fatty acid + sn-Glycero-3-phosphoethanolamine (R03417, EC 3.1.1.5). Catalysed by lysophospholipid hydrolase: THITE_2115543.
  CDP-diacylglycerol => Phosphatidylglycerophosphate. CDP-diacylglycerol + sn-Glycerol 3-phosphate <=> CMP + Phosphatidylglycerophosphate (R01801, EC 2.7.8.5). Catalysed by CDP-diacylglycerol---glycerol-3-phosphate 3-phosphatidyltransferase: THITE_2107753.
  Phosphatidylglycerophosphate => Phosphatidylglycerol. Phosphatidylglycerophosphate + H2O <=> Phosphatidylglycerol + Orthophosphate (R02029, EC 3.1.3.27). Catalysed by phosphatidylglycerophosphatase: THITE_2107261.
  Phosphatidylglycerol => 1,2-Diacyl-sn-glycerol + 1,2-Diacyl-sn-glycerol. Phosphatidylglycerol + H2O <=> 1,2-Diacyl-sn-glycerol + sn-Glycerol 3-phosphate (R02027, EC 3.1.4.-). Catalysed by phosphatidylglycerol phospholipase C: THITE_2106664.
  CDP-diacylglycerol + Phosphatidylglycerol => Cardiolipin. Phosphatidylglycerol + CDP-diacylglycerol <=> Cardiolipin + CMP (R02030, EC 2.7.8.41). Catalysed by cardiolipin synthase (CMP-forming): THITE_2119663.
  Cardiolipin => Monolysocardiolipin. Cardiolipin + H2O <=> Monolysocardiolipin + Fatty acid (R09038, EC 3.1.1.-). Catalysed by cardiolipin-specific phospholipase: THITE_2122474.
  Monolysocardiolipin => Cardiolipin. Acyl-CoA + Monolysocardiolipin <=> CoA + Cardiolipin (R09037, EC 2.3.1.-). Catalysed by monolysocardiolipin acyltransferase: THITE_2155455.
  CDP-diacylglycerol => 1-Phosphatidyl-D-myo-inositol. CDP-diacylglycerol + myo-Inositol <=> CMP + 1-Phosphatidyl-D-myo-inositol (R01802, EC 2.7.8.11). Catalysed by CDP-diacylglycerol--inositol 3-phosphatidyltransferase: THITE_2070950.
  1-Acylglycerophosphoinositol => 1-Phosphatidyl-D-myo-inositol. Acyl-CoA + 1-Acylglycerophosphoinositol <=> CoA + 1-Phosphatidyl-D-myo-inositol (R09034, EC 2.3.1.-). Catalysed by lysophospholipid acyltransferase: THITE_2119570.
  1-Acyl-sn-glycero-3-phosphoserine => Phosphatidylserine. Acyl-CoA + 1-Acyl-sn-glycero-3-phosphoserine <=> CoA + Phosphatidylserine (R09035, EC 2.3.1.-). Catalysed by lysophospholipid acyltransferase: THITE_2119570.
  1-Acyl-sn-glycero-3-phosphoglycerol => Phosphatidylglycerol. Acyl-CoA + 1-Acyl-sn-glycero-3-phosphoglycerol <=> CoA + Phosphatidylglycerol (R09036, EC 2.3.1.-). Catalysed by lysophospholipid acyltransferase: THITE_2119570.

Other genes on the map
  THITE_2047170: hypothetical protein [K13333; EC 3.1.1.5]

Compounds on the reference map, across all species
Acyl-CoA; L-Serine; Acetaldehyde; sn-Glycerol 3-phosphate; Glycerone phosphate; Choline; Phosphatidylcholine; Ethanolamine; CDP-diacylglycerol; CDP-choline; Phosphatidylglycerol; Ethanolamine phosphate; Phosphatidylethanolamine; Phosphatidate; CDP-glycerol; CDP-ethanolamine; Choline phosphate; sn-Glycerol 1-phosphate; 1,2-Diacyl-sn-glycerol; sn-Glycero-3-phosphocholine; 1-Acyl-sn-glycerol 3-phosphate; 1-Phosphatidyl-D-myo-inositol; N-Methylethanolamine phosphate; sn-Glycero-3-phosphoethanolamine; Phosphatidyl-N-methylethanolamine; Acetylcholine; Phosphatidylserine; Acylglycerone phosphate; 1-Acylglycerophosphoinositol; L-Serine-phosphoethanolamine; Phosphatidylglycerophosphate; 2-Acyl-sn-glycerol 3-phosphate; 1-Acyl-sn-glycero-3-phosphocholine; 2-Acyl-sn-glycero-3-phosphocholine; Phosphatidyl-N-dimethylethanolamine; 1-Acyl-sn-glycero-3-phosphoethanolamine; 3-(O-Geranylgeranyl)-sn-glycerol 1-phosphate; 2,3-Bis-(O-geranylgeranyl)-sn-glycerol 1-phosphate; 2-Acyl-sn-glycero-3-phosphoethanolamine; 2-Acyl-sn-glycero-3-phosphoserine; Aminoacyl-phosphatidylglycerol; Cardiolipin; Triethanolamine; Diethanolamine; Phosphodimethylethanolamine; CDP-2,3-bis-(O-geranylgeranyl)-sn-glycerol; 1-Acyl-sn-glycero-3-phosphoserine; 1-Acyl-sn-glycero-3-phosphoglycerol; Monolysocardiolipin; Diacylglycerylhomoserine; Diacylglyceryl-N,N,N-trimethylhomoserine; 2,3-Bis-(O-geranylgeranyl)-sn-glycero-1-phospho-L-serine; 2,3-Bis-(O-phytanyl)-sn-glycerol 1-phosphate; Heptaprenylglyceryl phosphate; Heptaprenylglycerol; Diacetylheptaprenylglycerol

Modules complete in this genome
  Phosphatidylcholine (PC) biosynthesis, PE => PC (M00091)
  Phosphatidylethanolamine (PE) biosynthesis, ethanolamine => PE (M00092)
  Phosphatidylethanolamine (PE) biosynthesis, PA => PS => PE (M00093)

Related pathways
  Glycolysis / Gluconeogenesis; Glycine, serine and threonine metabolism; Glycerolipid metabolism; Inositol phosphate metabolism; Glycosylphosphatidylinositol (GPI)-anchor biosynthesis; Ether lipid metabolism; Pyruvate metabolism
